A KEGG organism pathway
Organism: Paraburkholderia caledonica (Prokaryotes > Bacteria > Betaproteobacteria > Paraburkholderia)
Genes are placed on KEGG's reference pathway by orthology. The organism may not use every step.
Only part of this genome's gene assignments is listed here.

[Reaction sequence 1 (genes listed for only part of it)]
1. D-Glucose 1-phosphate => dTDP-glucose. dTTP + D-Glucose 1-phosphate <=> Diphosphate + dTDP-glucose (R02328, EC 2.7.7.24). Catalysed by glucose-1-phosphate thymidylyltransferase: rfbA (CUJ87_03250).
2. dTDP-glucose => dTDP-4-oxo-6-deoxy-D-glucose. dTDP-glucose <=> dTDP-4-oxo-6-deoxy-D-glucose + H2O (R06513, EC 4.2.1.46). Catalysed by dTDP-glucose 4,6-dehydratase: rfbB (CUJ87_03245).
3. dTDP-4-oxo-6-deoxy-D-glucose <=> dTDP-4-dehydro-beta-L-rhamnose (R06514, EC 5.1.3.13). Catalysed by dTDP-4-dehydrorhamnose 3,5-epimerase: rfbC (CUJ87_03255), rfbC (CUJ87_10265).
4. dTDP-4-dehydro-beta-L-rhamnose => dTDP-L-rhamnose. Reaction R02777.

This pathway is Polyketide sugar unit biosynthesis - Paraburkholderia caledonica.
KEGG pathway pcj00523
Class: Metabolism > Metabolism of terpenoids and polyketides

[Modules complete in this genome]
* dTDP-L-Rha biosynthesis, Glc-1P => dTDP-L-Rha (M00793)
